A KEGG organism pathway
Organism: Culex pipiens pallens (northern house mosquito) (Eukaryotes > Animals > Insects > Diptera)
The steps and any description are KEGG's general ones. This genome's genes are matched to them by orthology.

[Reaction sequence 1]
Step 1: Pyruvate + Thiamin diphosphate => 2-(alpha-Hydroxyethyl)thiamine diphosphate. Pyruvate + Thiamin diphosphate <=> 2-(alpha-Hydroxyethyl)thiamine diphosphate + CO2 (R00014, EC 1.2.4.1). Catalysed by pyruvate dehydrogenase E1 component subunit alpha: 120424465, 120428308; pyruvate dehydrogenase E1 component subunit beta: Pdhb (120426912).
Step 2: 2-(alpha-Hydroxyethyl)thiamine diphosphate + Enzyme N6-(lipoyl)lysine <=> [Dihydrolipoyllysine-residue acetyltransferase] S-acetyldihydrolipoyllysine + Thiamin diphosphate (R03270, EC 1.2.4.1). Catalysed by pyruvate dehydrogenase E1 component subunit alpha: 120424465, 120428308; pyruvate dehydrogenase E1 component subunit beta: Pdhb.
Step 3: [Dihydrolipoyllysine-residue acetyltransferase] S-acetyldihydrolipoyllysine <=> Acetyl-CoA + Enzyme N6-(dihydrolipoyl)lysine. Acetyl-CoA + Enzyme N6-(dihydrolipoyl)lysine <=> CoA + [Dihydrolipoyllysine-residue acetyltransferase] S-acetyldihydrolipoyllysine (R02569, EC 2.3.1.12). Catalysed by pyruvate dehydrogenase E2 component (dihydrolipoyllysine-residue acetyltransferase): muc (120413135).
  Alternative to steps 1-3: Pyruvate => Acetyl-CoA. Pyruvate + CoA + NAD+ <=> Acetyl-CoA + CO2 + NADH + H+ (R00209, EC 1.2.1.104). Catalysed by pyruvate dehydrogenase E1 component subunit alpha: 120424465, 120428308; pyruvate dehydrogenase E1 component subunit beta: Pdhb; dihydrolipoyl dehydrogenase: 120416989; pyruvate dehydrogenase E2 component (dihydrolipoyllysine-residue acetyltransferase): muc.
Step 4: Enzyme N6-(dihydrolipoyl)lysine <=> Enzyme N6-(lipoyl)lysine. Enzyme N6-(dihydrolipoyl)lysine + NAD+ <=> Enzyme N6-(lipoyl)lysine + NADH + H+ (R07618, EC 1.8.1.4). Catalysed by dihydrolipoyl dehydrogenase: 120416989.

[Further reactions]
  (S)-Malate <=> Pyruvate + CO2. (S)-Malate + NADP+ <=> Pyruvate + CO2 + NADPH + H+ (R00216, EC 1.1.1.40). Catalysed by malate dehydrogenase (oxaloacetate-decarboxylating)(NADP+): Men (120424516), Men-b (120423344), 120423353.
  Oxaloacetate <=> (S)-Malate. (S)-Malate + NAD+ <=> Oxaloacetate + NADH + H+ (R00342, EC 1.1.1.37). Catalysed by malate dehydrogenase: Mdh1 (120419078); malate dehydrogenase: Mdh2 (120414329).
  Phosphoenolpyruvate => Pyruvate. ATP + Pyruvate <=> ADP + Phosphoenolpyruvate (R00200, EC 2.7.1.40). Catalysed by pyruvate kinase: 120424232.
  Acetyl phosphate => Acetate. Acetyl phosphate + H2O <=> Acetate + Orthophosphate (R00317, EC 3.6.1.7). Catalysed by acylphosphatase: 120413666, 120422986.
  Acetate <=> Acetyl adenylate. ATP + Acetate <=> Diphosphate + Acetyl adenylate (R00316, EC 6.2.1.1). Catalysed by acetyl-CoA synthetase: AcCoAS (120420652).
  Acetyl adenylate <=> Acetyl-CoA. Acetyl adenylate + CoA <=> AMP + Acetyl-CoA (R00236, EC 6.2.1.1). Catalysed by acetyl-CoA synthetase: AcCoAS.
  Acetyl-CoA => Acetoacetyl-CoA. 2 Acetyl-CoA <=> CoA + Acetoacetyl-CoA (R00238, EC 2.3.1.9). Catalysed by acetyl-CoA C-acetyltransferase: Acat1 (120421686), Acat2 (120413065).
  Pyruvate => Oxaloacetate. ATP + Pyruvate + HCO3- <=> ADP + Orthophosphate + Oxaloacetate (R00344, EC 6.4.1.1). Catalysed by pyruvate carboxylase: PCB (120421367).
  Acetyl-CoA => Malonyl-CoA. ATP + Acetyl-CoA + HCO3- <=> ADP + Orthophosphate + Malonyl-CoA (R00742, EC 6.4.1.2). Catalysed by acetyl-CoA carboxylase / biotin carboxylase 1: ACC (120422293).
  Phosphoenolpyruvate => Pyruvate. Nucleoside triphosphate + Pyruvate <=> NDP + Phosphoenolpyruvate (R02320, EC 2.7.1.40). Catalysed by pyruvate kinase: 120424232.
  Oxaloacetate <=> Phosphoenolpyruvate. GTP + Oxaloacetate <=> GDP + Phosphoenolpyruvate + CO2 (R00431, EC 4.1.1.32). Catalysed by phosphoenolpyruvate carboxykinase (GTP): 120417114, 120417115, 120417116.
  Oxaloacetate <=> Phosphoenolpyruvate. ITP + Oxaloacetate <=> IDP + Phosphoenolpyruvate + CO2 (R00726, EC 4.1.1.32). Catalysed by phosphoenolpyruvate carboxykinase (GTP): 120417114, 120417115, 120417116.
  (S)-Malate <=> Fumarate. (S)-Malate <=> Fumarate + H2O (R01082, EC 4.2.1.2). Catalysed by fumarate hydratase, class II: 120414363.
  (S)-Lactate <=> Pyruvate. (S)-Lactate + NAD+ <=> Pyruvate + NADH + H+ (R00703, EC 1.1.1.27). Catalysed by L-lactate dehydrogenase: 120412615.
  Ethanol <=> Acetaldehyde. Ethanol + NADP+ <=> Acetaldehyde + NADPH + H+ (R00746, EC 1.1.1.2). Catalysed by alcohol dehydrogenase (NADP+): 120427184, 120430694.
  Acetaldehyde <=> Acetate. Acetaldehyde + NAD+ + H2O <=> Acetate + NADH + H+ (R00710, EC 1.2.1.3). Catalysed by aldehyde dehydrogenase (NAD+): Aldh-III (120417456), 120418640, 120427860, Aldh (120430572); aldehyde dehydrogenase family 7 member A1: Aldh7A1 (120429236).
  Ethanol <=> Acetaldehyde. Ethanol + NAD+ <=> Acetaldehyde + NADH + H+ (R00754, EC 1.1.1.1). Catalysed by S-(hydroxymethyl)glutathione dehydrogenase / alcohol dehydrogenase: Fdh (120416657).
  (R)-S-Lactoylglutathione => (R)-Lactate. (R)-S-Lactoylglutathione + H2O <=> Glutathione + (R)-Lactate (R01736, EC 3.1.2.6). Catalysed by hydroxyacylglutathione hydrolase: tzn (120422458).
  (R)-Lactaldehyde <=> Methylglyoxal. (R)-Lactaldehyde + NAD+ <=> Methylglyoxal + NADH + H+ (R02527, EC 1.1.1.79). Catalysed by glyoxylate/hydroxypyruvate reductase: 120427017, 120430190, 120430191.
  (R)-S-Lactoylglutathione <=> Methylglyoxal. (R)-S-Lactoylglutathione <=> Glutathione + Methylglyoxal (R02530, EC 4.4.1.5). Catalysed by lactoylglutathione lyase: Glo1 (120424452).

Name of this pathway: Pyruvate metabolism - Culex pipiens pallens (northern house mosquito)
KEGG pathway cpii00620
Class: Metabolism > Carbohydrate metabolism

[Modules complete in this genome]
  Pyruvate oxidation, pyruvate => acetyl-CoA (M00307)
